KBase model GCF_001310255.1: Fructose and mannose metabolism
Organism: Brevundimonas sp. DS20
3 reactions and 3 genes.
The model file names no subsystems; reactions are grouped by the subsystem or pathway that their identifiers have in BiGG, VMH, KEGG or MetaCyc, so a group may be only a fragment of its pathway.

1. D-Fructose 1-phosphate D-glyceraldehyde-3-phosphate-lyase, EC 4.1.2.13
   D-fructose-1-phosphate ⇌ Glycerone-phosphate + D-Glyceraldehyde  (cytosol)
   Genes: JL11_RS06340

2. D-Mannose 6-phosphate 1,6-phosphomutase, EC 5.4.2.8
   D-mannose-6-phosphate ⇌ D-Mannose1-phosphate  (cytosol)
   Genes: JL11_RS04360

3. GDP:D-mannose-1-phosphate guanylyltransferase, EC 2.7.7.22
   GDP + D-Mannose1-phosphate ⇌ Phosphate + GDP-mannose  (cytosol)
   Genes: JL11_RS04370